Coenzyme A biosynthesis in Peribacillus simplex

Class: Cofactor biosynthesis. Proteins placed by automatic annotation (unreviewed entries).

Sub-pathway: CoA from (R)-pantothenate
Step 1 of 5: pantothenate kinase (EC 2.7.1.33). Genes: coaA (AS888_11385, A0A109MRZ9), coaX (AS888_10100, A0A125QR49)
  (R)-pantothenate + ATP = (R)-4'-phosphopantothenate + ADP + H(+) [RHEA:16373]
Step 3 of 5: phosphopantothenoylcysteine decarboxylase (EC 4.1.1.36); phosphopantothenate--cysteine ligase (CTP) (EC 6.3.2.5). Genes: coaBC (AS888_10635, A0A109MRL1)
  N-[(R)-4-phosphopantothenoyl]-L-cysteine + H(+) = (R)-4'-phosphopantetheine + CO2 [RHEA:16793]
  (R)-4'-phosphopantothenate + L-cysteine + CTP = N-[(R)-4-phosphopantothenoyl]-L-cysteine + CMP + diphosphate + H(+) [RHEA:19397]
Step 4 of 5: pantetheine-phosphate adenylyltransferase (EC 2.7.7.3). Genes: coaD (AS888_00905, A0A125QR28)
  (R)-4'-phosphopantetheine + ATP + H(+) = 3'-dephospho-CoA + diphosphate [RHEA:19801]
Step 5 of 5: dephospho-CoA kinase (EC 2.7.1.24). Genes: coaE (AS888_06250, A0A120GPR1)
  3'-dephospho-CoA + ATP = ADP + CoA + H(+) [RHEA:18245]
